Organism: Methyloversatilis universalis FAM5. Proteins placed by automatic annotation (unreviewed entries).

Member: glucosamine-1-phosphate N-acetyltransferase (EC 2.3.1.157); UDP-N-acetylglucosamine diphosphorylase (EC 2.7.7.23). Genes: glmU (METUNv1_01950, F5RCE6)
  alpha-D-glucosamine 1-phosphate + acetyl-CoA = N-acetyl-alpha-D-glucosamine 1-phosphate + CoA + H(+) [RHEA:13725]
  N-acetyl-alpha-D-glucosamine 1-phosphate + UTP + H(+) = UDP-N-acetyl-alpha-D-glucosamine + diphosphate [RHEA:13509]
Member: UDP-3-O-(3-hydroxymyristoyl)glucosamine N-acyltransferase (EC 2.3.1.191). Genes: lpxD (METUNv1_01290, F5RAC9)
  a UDP-3-O-[(3R)-3-hydroxyacyl]-alpha-D-glucosamine + a (3R)-hydroxyacyl-[ACP] = a UDP-2-N,3-O-bis[(3R)-3-hydroxyacyl]-alpha-D-glucosamine + holo-[ACP] + H(+) [RHEA:53836]
Member: lipid-A-disaccharide synthase (EC 2.4.1.182). Genes: lpxB (METUNv1_01287, F5RAC6)
  a lipid X + a UDP-2-N,3-O-bis[(3R)-3-hydroxyacyl]-alpha-D-glucosamine = a lipid A disaccharide + UDP + H(+) [RHEA:67828]

Pathway: LPS lipid A biosynthesis (bacterial outer membrane biogenesis) in Methyloversatilis universalis FAM5.
